Gut microbiome atlas model msp_0749: Butanoate metabolism
Organism: unclassified Sutterella (metagenomic species pangenome msp_0749)
7 reactions.
The model file names no subsystems; reactions are grouped by the subsystem or pathway that their identifiers have in BiGG, VMH, KEGG or MetaCyc, so a group may be only a fragment of its pathway.

1. Acetoin:NAD+ oxidoreductase, EC 1.1.1.5, 1.1.1.4
   NADH + H+ + DTYL → NAD + ACTN  (cytosol)

2. (S,S)-Butane-2,3-diol:NAD+ oxidoreductase, EC 1.1.1.76
   NADH + H+ + ACTN → NAD + (S,S)-2,3-Butanediol  (cytosol)

3. rxn02527, EC 1.1.1.-
   NADH + H+ + Butanal → NAD + n-Butanol  (cytosol)

4. rxn02528, EC 1.1.1.-
   NADPH + H+ + Butanal ⇌ NADP + n-Butanol  (cytosol)

5. rxn02768, EC 4.2.1.-
   H2O + Glutaconyl-1-CoA ⇌ 2-Hydroxyglutaryl-CoA  (cytosol)

6. (E)-Glutaconate CoA-transferase, EC 2.8.3.12
   Acetyl-CoA + 2-Hydroxyglutarate ⇌ Acetate + 2-Hydroxyglutaryl-CoA  (cytosol)

7. 3-Butyn-1-al:NAD+ oxidoreductase, EC 1.2.1.3
   H2O + NAD + 3-Butyn-1-al → NADH + 2 H+ + 3-Butynoate  (cytosol)